Carbohydrate metabolism > sucrose metabolism > biosynthesis > cytosolic fructose-1,6-bisphosphatase
Arabidopsis thaliana, MapMan bin assignment (PLAZA 5.0)

Identifier: 3.1.2.3
Parent bin: Carbohydrate metabolism > sucrose metabolism > biosynthesis

Genes assigned to this bin (1):
- FBP (Inositol monophosphatase family protein)
